# RNA processing > RNA 3'-end processing > mRNA polyadenylation > Cleavage and Polyadenylation Specificity Factor (CPSF) complex > component Pfs2/FY

Organism: Micromonas commoda
Source: MapMan bin assignment (PLAZA 5.0)

Genes assigned to this bin (1):
- MCO04G412

Identifier: 16.3.1.2.7
Parent bin: RNA processing > RNA 3'-end processing > mRNA polyadenylation > Cleavage and Polyadenylation Specificity Factor (CPSF) complex
